Organism: Marinomonas profundi. Proteins placed by automatic annotation (unreviewed entries).

Sub-pathway: thiamine phosphate from 4-amino-2-methyl-5-diphosphomethylpyrimidine and 4-methyl-5-(2-phosphoethyl)-thiazole
Step 1 of 1: thiamine phosphate synthase (EC 2.5.1.3). Genes: thiE (HGG82_04990, A0A847QVI6)
  2-(2-carboxy-4-methylthiazol-5-yl)ethyl phosphate + 4-amino-2-methyl-5-(diphosphooxymethyl)pyrimidine + 2 H(+) = thiamine phosphate + CO2 + diphosphate [RHEA:47848]
  2-[(2R,5Z)-2-carboxy-4-methylthiazol-5(2H)-ylidene]ethyl phosphate + 4-amino-2-methyl-5-(diphosphooxymethyl)pyrimidine + 2 H(+) = thiamine phosphate + CO2 + diphosphate [RHEA:47844]
  4-methyl-5-(2-phosphooxyethyl)-thiazole + 4-amino-2-methyl-5-(diphosphooxymethyl)pyrimidine + H(+) = thiamine phosphate + diphosphate [RHEA:22328]

Sub-pathway: thiamine diphosphate from thiamine phosphate
Step 1 of 1: thiamine-phosphate kinase (EC 2.7.4.16). Genes: thiL (HGG82_14800, A0A847RCW4)
  thiamine phosphate + ATP = thiamine diphosphate + ADP [RHEA:15913]

Not placed at a step:
Member: tRNA uracil 4-sulfurtransferase (EC 2.8.1.4). Genes: thiI (HGG82_07665, A0A847R983)
  [ThiI sulfur-carrier protein]-S-sulfanyl-L-cysteine + a uridine in tRNA + 2 reduced [2Fe-2S]-[ferredoxin] + ATP + H(+) = [ThiI sulfur-carrier protein]-L-cysteine + a 4-thiouridine in tRNA + 2 oxidized [2Fe-2S]-[ferredoxin] + AMP + diphosphate [RHEA:24176]
  [ThiS sulfur-carrier protein]-C-terminal Gly-Gly-AMP + S-sulfanyl-L-cysteinyl-[cysteine desulfurase] + AH2 = [ThiS sulfur-carrier protein]-C-terminal-Gly-aminoethanethioate + L-cysteinyl-[cysteine desulfurase] + A + AMP + 2 H(+) [RHEA:43340]
Member: phosphomethylpyrimidine synthase (EC 4.1.99.17). Genes: thiC (HGG82_04985, A0A847R797)
  5-amino-1-(5-phospho-beta-D-ribosyl)imidazole + S-adenosyl-L-methionine = 4-amino-2-methyl-5-(phosphooxymethyl)pyrimidine + CO + 5'-deoxyadenosine + formate + L-methionine + 3 H(+) [RHEA:24840]
Member: thiazole synthase (EC 2.8.1.10). Genes: thiG (HGG82_05000, A0A847R9R7)
  [ThiS sulfur-carrier protein]-C-terminal-Gly-aminoethanethioate + 2-iminoacetate + 1-deoxy-D-xylulose 5-phosphate = [ThiS sulfur-carrier protein]-C-terminal Gly-Gly + 2-[(2R,5Z)-2-carboxy-4-methylthiazol-5(2H)-ylidene]ethyl phosphate + 2 H2O + H(+) [RHEA:26297]

Pathway: thiamine diphosphate biosynthesis (cofactor biosynthesis) in Marinomonas profundi.
